LPS lipid A biosynthesis in Salinimonas iocasae

Class: Bacterial outer membrane biogenesis. Proteins placed by automatic annotation (unreviewed entries).

Member: glucosamine-1-phosphate N-acetyltransferase (EC 2.3.1.157); UDP-N-acetylglucosamine diphosphorylase (EC 2.7.7.23). Genes: glmU (FBQ74_16280, A0A5B7YI42)
  alpha-D-glucosamine 1-phosphate + acetyl-CoA = N-acetyl-alpha-D-glucosamine 1-phosphate + CoA + H(+) [RHEA:13725]
  N-acetyl-alpha-D-glucosamine 1-phosphate + UTP + H(+) = UDP-N-acetyl-alpha-D-glucosamine + diphosphate [RHEA:13509]
Member: UDP-3-O-(3-hydroxymyristoyl)glucosamine N-acyltransferase (EC 2.3.1.191). Genes: lpxD (FBQ74_05850, A0A5B7YBS3)
  a UDP-3-O-[(3R)-3-hydroxyacyl]-alpha-D-glucosamine + a (3R)-hydroxyacyl-[ACP] = a UDP-2-N,3-O-bis[(3R)-3-hydroxyacyl]-alpha-D-glucosamine + holo-[ACP] + H(+) [RHEA:53836]
Member: lipid-A-disaccharide synthase (EC 2.4.1.182). Genes: lpxB (FBQ74_12885, A0A5B7YG10)
  a lipid X + a UDP-2-N,3-O-bis[(3R)-3-hydroxyacyl]-alpha-D-glucosamine = a lipid A disaccharide + UDP + H(+) [RHEA:67828]
